# Styrene degradation - Pseudoalteromonas shioyasakiensis
KEGG pathway psho00643
Organism: Pseudoalteromonas shioyasakiensis (Prokaryotes > Bacteria > other Gammaproteobacteria > Pseudoalteromonas)
Genes are placed on KEGG's reference pathway by orthology. The organism may not use every step.
Class: Metabolism > Xenobiotics biodegradation and metabolism

Reactions
  Homogentisate => 4-Maleylacetoacetate. Homogentisate + Oxygen <=> 4-Maleylacetoacetate (R02519, EC 1.13.11.5). Catalysed by homogentisate 1,2-dioxygenase: hmgA (KQ246_18700).
  4-Maleylacetoacetate <=> 4-Fumarylacetoacetate (R03181, EC 5.2.1.2). Catalysed by maleylacetoacetate isomerase: maiA (KQ246_18695).
  4-Fumarylacetoacetate => Fumarate + Acetoacetate. Acetoacetate + Fumarate <=> 4-Fumarylacetoacetate + H2O (R01364, EC 3.7.1.2). Catalysed by fumarylacetoacetase: fahA (KQ246_02730).
